# Arginine and proline metabolism - Anaerobacillus isosaccharinicus
KEGG pathway aia00330
Organism: Anaerobacillus isosaccharinicus (Prokaryotes > Bacteria > Bacilli > Anaerobacillus)
Projected from a reference pathway through KEGG orthologs, so not all of it need apply to this organism.
Class: Metabolism > Amino acid metabolism

## Polyamine biosynthesis, arginine => agmatine => putrescine => spermidine (module M00133, complete in this genome)
(1) L-Arginine => Agmatine. L-Arginine <=> Agmatine + CO2 (R00566, EC 4.1.1.19). Catalysed by arginine decarboxylase: AWH56_016490.
(2) Agmatine => Putrescine. Agmatine + H2O <=> Putrescine + Urea (R01157, EC 3.5.3.11). Catalysed by agmatinase: speB (AWH56_006515).
(3) New starting compound: S-Adenosyl-L-methionine => S-Adenosylmethioninamine. S-Adenosyl-L-methionine + H+ <=> S-Adenosylmethioninamine + CO2 (R00178, EC 4.1.1.50). Catalysed by S-adenosylmethionine decarboxylase: speD (AWH56_013505), speD (AWH56_020340).
(4) S-Adenosylmethioninamine + Putrescine => Spermidine. S-Adenosylmethioninamine + Putrescine <=> 5'-Methylthioadenosine + Spermidine (R01920, EC 2.5.1.16). Catalysed by spermidine synthase: speE (AWH56_006520).

## Proline metabolism (module M00972, complete in this genome)
(1) L-Ornithine <=> L-Glutamate 5-semialdehyde. L-Ornithine + 2-Oxoglutarate <=> L-Glutamate 5-semialdehyde + L-Glutamate (R00667, EC 2.6.1.13). Catalysed by ornithine--oxo-acid transaminase: AWH56_009340.
(2) L-Glutamate 5-semialdehyde <=> (S)-1-Pyrroline-5-carboxylate. L-Glutamate 5-semialdehyde <=> (S)-1-Pyrroline-5-carboxylate + H2O (R03314). Non-enzymatic.
(3) (S)-1-Pyrroline-5-carboxylate <=> L-Proline. L-Proline + NAD+ <=> (S)-1-Pyrroline-5-carboxylate + NADH + H+ (R01248, EC 1.5.1.2). Catalysed by pyrroline-5-carboxylate reductase: proC (AWH56_013765), proC (AWH56_023900), proC (AWH56_025760). Alternatively: L-Proline + NADP+ <=> (S)-1-Pyrroline-5-carboxylate + NADPH + H+ (R01251, EC 1.5.1.2). Catalysed by pyrroline-5-carboxylate reductase: proC.
(4) L-Proline => (S)-1-Pyrroline-5-carboxylate. L-Proline + Quinone <=> (S)-1-Pyrroline-5-carboxylate + Hydroquinone (R01253, EC 1.5.5.2). Catalysed by proline dehydrogenase: AWH56_009345.

## Proline biosynthesis, glutamate => proline (module M00015, complete in this genome)
(1) L-Glutamate => L-Glutamyl 5-phosphate. ATP + L-Glutamate <=> ADP + L-Glutamyl 5-phosphate (R00239, EC 2.7.2.11). Catalysed by glutamate 5-kinase: proB (AWH56_025750).
(2) L-Glutamyl 5-phosphate => L-Glutamate 5-semialdehyde. L-Glutamate 5-semialdehyde + Orthophosphate + NADP+ <=> L-Glutamyl 5-phosphate + NADPH + H+ (R03313, EC 1.2.1.41). Catalysed by glutamate-5-semialdehyde dehydrogenase: AWH56_025755.
(3) L-Glutamate 5-semialdehyde <=> (S)-1-Pyrroline-5-carboxylate. L-Glutamate 5-semialdehyde <=> (S)-1-Pyrroline-5-carboxylate + H2O (R03314). Non-enzymatic.
(4) (S)-1-Pyrroline-5-carboxylate <=> L-Proline. Reaction R01251 (proC), as in step 3 of module M00972.

## GABA biosynthesis, eukaryotes, putrescine => GABA (module M00135, complete in this genome)
(1) Putrescine => N-Acetylputrescine. Reaction R01156. No gene is listed for this step.
(2) N-Acetylputrescine => N4-Acetylaminobutanal. N-Acetylputrescine + H2O + Oxygen <=> N4-Acetylaminobutanal + Ammonia + Hydrogen peroxide (R04025, EC 1.4.3.4). Catalysed by monoamine oxidase: AWH56_023400.
(3) N4-Acetylaminobutanal => 4-Acetamidobutanoate. N4-Acetylaminobutanal + NAD+ + H2O <=> 4-Acetamidobutanoate + NADH + H+ (R05050, EC 1.2.1.3). Catalysed by aldehyde dehydrogenase (NAD+): AWH56_013160.
(4) 4-Acetamidobutanoate => 4-Aminobutanoate. Reaction R01987. No gene is listed for this step.

## Further reactions
  L-Glutamate 5-semialdehyde => L-Glutamate. L-Glutamate 5-semialdehyde + NADP+ + H2O <=> L-Glutamate + NADPH + H+ (R13148, EC 1.2.1.88). Catalysed by 1-pyrroline-5-carboxylate dehydrogenase: pruA (AWH56_009335).
  L-Arginine => L-Ornithine. L-Arginine + H2O <=> L-Ornithine + Urea (R00551, EC 3.5.3.1). Catalysed by arginase: rocF (AWH56_009350).
  4-Guanidinobutanamide => 4-Guanidinobutanoate. 4-Guanidinobutanamide + H2O <=> 4-Guanidinobutanoate + Ammonia (R03180, EC 3.5.1.4). Catalysed by amidase: AWH56_020640.
  4-Aminobutyraldehyde => 4-Aminobutanoate. 4-Aminobutyraldehyde + NADP+ + H2O <=> 4-Aminobutanoate + NADPH + H+ (R01986, EC 1.2.1.3). Catalysed by aldehyde dehydrogenase (NAD+): AWH56_013160.
  4-Aminobutyraldehyde => 4-Aminobutanoate. 4-Aminobutyraldehyde + NAD+ + H2O <=> 4-Aminobutanoate + NADH + H+ (R02549, EC 1.2.1.3). Catalysed by aldehyde dehydrogenase (NAD+): AWH56_013160.
  Putrescine => N-Acetylputrescine. Acetyl-CoA + Putrescine <=> CoA + N-Acetylputrescine (R01154, EC 2.3.1.57). Catalysed by diamine N-acetyltransferase: AWH56_023075.
  Agmatine => N1-[(S)-3-amino-3-carboxypropyl]agmatine. N1-[(S)-3-amino-3-carboxypropyl]agmatine + NADP+ + H2O <=> Agmatine + L-Aspartate 4-semialdehyde + NADPH + H+ (R13291, EC 1.5.1.55). Catalysed by carboxyaminopropylagmatine dehydrogenase: AWH56_002570.
  N1-[(S)-3-amino-3-carboxypropyl]agmatine => N1-(3-Aminopropyl)agmatine. N1-[(S)-3-amino-3-carboxypropyl]agmatine <=> N1-(3-Aminopropyl)agmatine + CO2 (R13284, EC 4.1.1.127). Catalysed by carboxyaminopropylagmatine decarboxylase: nspC (AWH56_002575).
  L-Glutamate 5-semialdehyde => L-Glutamate. L-Glutamate 5-semialdehyde + NAD+ + H2O <=> L-Glutamate + NADH + H+ (R00245, EC 1.2.1.88). Catalysed by 1-pyrroline-5-carboxylate dehydrogenase: pruA.
  (S)-1-Pyrroline-5-carboxylate => L-Glutamate. (S)-1-Pyrroline-5-carboxylate + NAD+ + 2 H2O <=> L-Glutamate + NADH + H+ (R00707, EC 1.2.1.88). Catalysed by 1-pyrroline-5-carboxylate dehydrogenase: pruA.
  L-1-Pyrroline-3-hydroxy-5-carboxylate => Hydroxyproline. Hydroxyproline + NAD+ <=> L-1-Pyrroline-3-hydroxy-5-carboxylate + NADH + H+ (R03291, EC 1.5.1.2). Catalysed by pyrroline-5-carboxylate reductase: proC.
  L-1-Pyrroline-3-hydroxy-5-carboxylate => Hydroxyproline. Hydroxyproline + NADP+ <=> L-1-Pyrroline-3-hydroxy-5-carboxylate + NADPH + H+ (R03293, EC 1.5.1.2). Catalysed by pyrroline-5-carboxylate reductase: proC.
  L-4-Hydroxyglutamate semialdehyde => L-erythro-4-Hydroxyglutamate. L-erythro-4-Hydroxyglutamate + NADH + H+ <=> L-4-Hydroxyglutamate semialdehyde + NAD+ + H2O (R05051, EC 1.2.1.88). Catalysed by 1-pyrroline-5-carboxylate dehydrogenase: pruA.
  L-erythro-4-Hydroxyglutamate => (4R)-4-Hydroxy-2-oxoglutarate. L-erythro-4-Hydroxyglutamate + 2-Oxoglutarate <=> (4R)-4-Hydroxy-2-oxoglutarate + L-Glutamate (R05052, EC 2.6.1.1). Catalysed by aspartate aminotransferase: AWH56_024680.
  L-erythro-4-Hydroxyglutamate => (4R)-4-Hydroxy-2-oxoglutarate. D-Aspartate + (4R)-4-Hydroxy-2-oxoglutarate <=> Oxaloacetate + L-erythro-4-Hydroxyglutamate (R05053, EC 2.6.1.21). Catalysed by D-alanine transaminase: dat (AWH56_026205).
  L-1-Pyrroline-3-hydroxy-5-carboxylate => L-erythro-4-Hydroxyglutamate. L-1-Pyrroline-3-hydroxy-5-carboxylate + NAD+ + 2 H2O <=> L-erythro-4-Hydroxyglutamate + NADH + H+ (R04444, EC 1.2.1.88). Catalysed by 1-pyrroline-5-carboxylate dehydrogenase: pruA.
  L-1-Pyrroline-3-hydroxy-5-carboxylate => L-erythro-4-Hydroxyglutamate. L-1-Pyrroline-3-hydroxy-5-carboxylate + NADP+ + 2 H2O <=> L-erythro-4-Hydroxyglutamate + NADPH + H+ (R04445, EC 1.2.1.88). Catalysed by 1-pyrroline-5-carboxylate dehydrogenase: pruA.
  D-Proline => 5-Aminopentanoate. 5-Aminopentanoate <=> D-Proline (R02825, EC 1.21.4.1). Catalysed by D-proline reductase (dithiol) PrdB: AWH56_019995.
  Peptide => L-Proline. Peptide + H2O <=> L-Proline + Peptide (R00135, EC 3.4.11.5). Catalysed by proline iminopeptidase: AWH56_020560.

## Modules complete in this genome
  Polyamine biosynthesis, arginine => agmatine => putrescine => spermidine (M00133)
  GABA biosynthesis, eukaryotes, putrescine => GABA (M00135)
  Proline biosynthesis, glutamate => proline (M00015)
  Proline degradation, proline => glutamate (M00970)
  Proline metabolism (M00972)
